N-acetylneuraminate degradation in Streptomyces angustmyceticus

Class: Amino-sugar metabolism. Proteins placed by automatic annotation (unreviewed entries).

Sub-pathway: D-fructose 6-phosphate from N-acetylneuraminate
Step 5 of 5: glucosamine-6-phosphate deaminase (EC 3.5.99.6). Genes: nagB (San01_30040, A0A5J4L829)
  alpha-D-glucosamine 6-phosphate + H2O = beta-D-fructose 6-phosphate + NH4(+) [RHEA:12172]
